One subsystem of EMBL GEMs Pseudorhodobacter wandonensis KCTC 23672, a genome-scale metabolic model of Pseudorhodobacter wandonensis KCTC 23672: 16 reactions and 14 genes.
The model file names no subsystems; reactions are grouped by the subsystem or pathway that their identifiers have in BiGG, VMH, KEGG or MetaCyc, so a group may be only a fragment of its pathway.

1. Adenosylhomocysteinase, EC 3.3.1.1
   S-Adenosyl-L-homocysteine + H2O <=> Adenosine + L-Homocysteine  (cytosol)
   Genes: WP_050521866.1

2. Methionine synthase, EC 2.1.1.13
   5-Methyltetrahydrofolate + L-Homocysteine => H+ + L-Methionine + 5,6,7,8-Tetrahydrofolate  (cytosol)
   Genes: WP_050522265.1 or WP_050522389.1

3. Methionine adenosyltransferase, EC 2.5.1.6
   ATP + H2O + L-Methionine => S-Adenosyl-L-methionine + Phosphate + Diphosphate  (cytosol)
   Genes: WP_050522978.1

4. Methionine g lyase, EC 4.4.1.11
   H2O + L-Methionine => 2-Oxobutanoate + Ammonium + Methanethiol  (cytosol)
   Genes: WP_050524194.1

5. Methionine oxidation (spontaneous)
   Hydrogen peroxide + L-Methionine => H2O + L-Methionine Sulfoxide  (cytosol)
   Genes: none (spontaneous)

6. L-methionine-S-oxide reductase, EC 1.8.4.14
   L-Methionine Sulfoxide + Reduced thioredoxin => H2O + L-Methionine + Oxidized thioredoxin  (cytosol)
   Genes: WP_050522201.1 or WP_050522202.1 or (WP_050521877.1 and WP_050523189.1) or (WP_050523189.1 and WP_050523341.1)

7. Methionine oxidation 2 (spontaneous)
   Hydrogen peroxide + L-Methionine => H2O + L-methionine-R-sulfoxide  (cytosol)
   Genes: none (spontaneous)

8. L-methionine-R-sulfoxide reductase, EC 1.8.4.14
   L-methionine-R-sulfoxide + Reduced thioredoxin => H2O + L-Methionine + Oxidized thioredoxin  (cytosol)
   Genes: WP_050522202.1 or (WP_050521877.1 and WP_050522827.1) or (WP_050522827.1 and WP_050523341.1)

9. Homoserine O trans acetylase, EC 2.3.1.31
   Acetyl-CoA + L-Homoserine <=> Coenzyme A + O Acetyl L homoserine  (cytosol)
   Genes: WP_050522393.1 or WP_050522515.1

10. O acetylhomoserine  thiol  lyase, EC 2.5.1.49
   Hydrogen sulfide + O Acetyl L homoserine => Acetate + H+ + L-Homocysteine  (cytosol)
   Genes: WP_050522515.1

11. Homoserine O-succinyltransferase, EC 2.3.1.46
   L-Homoserine + Succinyl-CoA => Coenzyme A + O-Succinyl-L-homoserine  (cytosol)
   Genes: WP_050522393.1

12. O-succinylhomoserine lyase (L-cysteine), EC 2.5.1.48
   L-Cysteine + O-Succinyl-L-homoserine => L-Cystathionine + H+ + Succinate  (cytosol)
   Genes: WP_050522515.1 or WP_050524194.1

13. Cystathionine g lyase, EC 4.4.1.1
   L-Cystathionine + H2O => 2-Oxobutanoate + L-Cysteine + Ammonium  (cytosol)
   Genes: WP_050524194.1

14. Cystathionine b-lyase, EC 4.4.1.8
   L-Cystathionine + H2O => L-Homocysteine + Ammonium + Pyruvate  (cytosol)
   Genes: WP_050522515.1 or WP_050524197.1

15. O-succinylhomoserine lyase (H2S), EC 2.5.1.48
   Hydrogen sulfide + O-Succinyl-L-homoserine => H+ + L-Homocysteine + Succinate  (cytosol)
   Genes: WP_050522515.1 or WP_050524194.1

16. O succinylhomoserine lyase  elimination   reversible, EC 4.2.99.9
   H2O + O-Succinyl-L-homoserine => 2-Oxobutanoate + H+ + Ammonium + Succinate  (cytosol)
   Genes: WP_050524194.1

Genes: WP_050521866.1, WP_050522515.1, WP_050524194.1, WP_050524197.1, WP_050522393.1, WP_050522978.1, WP_050522265.1, WP_050522389.1, WP_050522201.1, WP_050522202.1, WP_050521877.1, WP_050523189.1, WP_050523341.1, WP_050522827.1

Subsystem: Methionine Metabolism